One subsystem of 2692236.3 (emmamglass/ProbioticsAndWomensHealth), a genome-scale metabolic model of Thalassovita mangrovi: 5 reactions and 26 genes.
The model file names no subsystems; reactions are grouped by the subsystem or pathway that their identifiers have in BiGG, VMH, KEGG or MetaCyc, so a group may be only a fragment of its pathway.
The model names genes by KEGG entries, such as tgl:HFZ77_00380. These are probably homologs, not this organism's own genes.

- Aldophosphamide + GSH <=> 4-Glutathionyl cyclophosphamide + H2O in the cytosol. 4-Glutathionyl Cyclophosphamide Hydrolase (EC 2.5.1.18), encoded by tgl:HFZ77_00380 or mrm:A7982_02346 or tgl:HFZ77_09380 or rid:RIdsm_00081 or hsi:BOX17_13615 or hoh:Hoch_1299 or abs:AZOBR_p1130155 or rsm:CMR15_20106 or bbro:BAU06_03300 or tom:BWR18_03155 or sjp:SJA_C1-19860 or tgl:HFZ77_08620 or app:CAP2UW1_3233 or tgl:HFZ77_00680 or tgl:HFZ77_11155 or rei:IE4771_CH02449 or tgl:HFZ77_12745 or rbd:ALSL_1589.
- Tamoxifen + NADPH + O2 <=> Tamoxifen N-oxide + H2O + NADP in the cytosol. tamoxifen,NADPH:oxygen oxidoreductase (N-oxide-forming) (EC 1.14.13.8), encoded by kal:KALB_6740 or slv:SLIV_37305.
- 2-Phenyl-1,3-propanediol monocarbamate + NAD <=> 3-Carbamoyl-2-phenylpropionaldehyde + NADH + H+ in the cytosol. 2-phenyl-1,3-propanediol monocarbamate:NAD+ oxidoreductase (EC 1.1.1.1), encoded by ret:RHE_CH00460 or rle:RL3344 or bxe:Bxe_B2357 or tgl:HFZ77_07750 or ypac:CEW88_02405 or psz:PSTAB_4136.
- 4-Hydroxy-5-phenyltetrahydro-1,3-oxazin-2-one + NAD => 5-Phenyl-1,3-oxazinane-2,4-dione + NADH + H+ in the cytosol. 4-hydroxy-5-phenyltetrahydro-1,3-oxazin-2-one:NAD+ oxidoreductase (EC 1.1.1.1), encoded by ret:RHE_CH00460 or rle:RL3344 or bxe:Bxe_B2357 or tgl:HFZ77_07750 or ypac:CEW88_02405 or psz:PSTAB_4136.
- NADH + H+ + Aldophosphamide <=> Alcophosphamide + NAD in the cytosol. alcophosphamide:NAD+ oxidoreductase (EC 1.1.1.1), encoded by ret:RHE_CH00460 or rle:RL3344 or bxe:Bxe_B2357 or tgl:HFZ77_07750 or ypac:CEW88_02405 or psz:PSTAB_4136.

Genes: tgl:HFZ77_00380, mrm:A7982_02346, tgl:HFZ77_09380, rid:RIdsm_00081, hsi:BOX17_13615, hoh:Hoch_1299, abs:AZOBR_p1130155, rsm:CMR15_20106, bbro:BAU06_03300, tom:BWR18_03155, sjp:SJA_C1-19860, tgl:HFZ77_08620, app:CAP2UW1_3233, tgl:HFZ77_00680, tgl:HFZ77_11155, rei:IE4771_CH02449, tgl:HFZ77_12745, rbd:ALSL_1589, kal:KALB_6740, slv:SLIV_37305, ret:RHE_CH00460, rle:RL3344, bxe:Bxe_B2357, tgl:HFZ77_07750, ypac:CEW88_02405, psz:PSTAB_4136

Subsystem: Drug metabolism - cytochrome P450